Organism: Zea mays
Source: MapMan bin assignment (PLAZA 5.0)

Genes assigned to this bin (6):
LOC100191874, LOC100193325, Zm00001eb023760, Zm00001eb120040, Zm00001eb136510, Zm00001eb195870

MapMan bin: Protein biosynthesis > organelle machinery > translation initiation > initiation factor (IF-3)
Identifier: 17.7.3.4
Parent bin: Protein biosynthesis > organelle machinery > translation initiation
